Organism: Raphanus raphanistrum
Source: PlantRegMap (part 3 of 4)
Method: promoter scan with the factor's binding motif, no further support

Genes with the motif in their promoter, continued:
RrC2794_p2, RrC8213_p1, RrC35538_p2, RrC1024_p8, RrC78_p8, RrC2240_p3, RrC2480_p5, RrC15563_p1, RrC450_p2, RrC2013_p1, RrC1359_p3, RrC5319_p2, RrC3247_p4, RrC748_p6, RrC889_p1, RrC5664_p1, RrC8687_p3, RrC1976_p2, RrC1462_p1, RrC11624_p1, RrC734_p5, RrC1328_p2, RrC6544_p1, RrC20483_p1, RrC9675_p1,
RrC529_p5, RrC12186_p1, RrC472_p5, RrC5175_p2, RrC905_p2, RrC10167_p1, RrC1362_p3, RrC22121_p1, RrC582_p5, RrC1531_p5, RrC3736_p1, RrC606_p10, RrC20860_p1, RrC11488_p1, RrC2799_p1, RrC4399_p3, RrC6022_p2, RrC19623_p1, RrC2381_p3, RrC7058_p2, RrC3924_p2, RrC247_p7, RrC11264_p2, RrC7991_p1, RrC3124_p4,
RrC14943_p1, RrC1923_p4, RrC2837_p1, RrC3525_p1, RrC12133_p2, RrC5771_p2, RrC2685_p3, RrC4264_p3, RrC5591_p2, RrC151_p13, RrC3016_p1, RrC1513_p1, RrC791_p1, RrC5652_p1, RrC5588_p1, RrC15458_p1, RrC20549_p1, RrC2773_p5, RrC3653_p1, RrC14176_p2, RrC5208_p3, RrC4217_p5, RrC15268_p1, RrC13292_p2, RrC2742_p1,
RrC590_p4, RrC7462_p1, RrC6009_p2, RrC1013_p8, RrC2174_p1, RrC11296_p2, RrC1810_p1, RrC102_p9, RrC6880_p2, RrC32100_p1, RrC14514_p1, RrC2494_p2, RrC1152_p5, RrC11307_p1, RrC12800_p1, RrC7029_p1, RrC3981_p1, RrC24147_p1, RrC280_p2, RrC17225_p1, RrC23019_p1, RrC921_p1, RrC3112_p1, RrC102_p4, RrC350_p6,
RrC1343_p2, RrC10399_p2, RrC2518_p2, RrC12766_p1, RrC3932_p2, RrC899_p3, RrC3958_p2, RrC60_p4, RrC15440_p1, RrC628_p9, RrC35538_p1, RrC5510_p4, RrC2898_p3, RrC8258_p3, RrC224_p7, RrC8441_p1, RrC2524_p3, RrC2019_p3, RrC602_p7, RrC249_p9, RrC120_p1, RrC862_p6, RrC19776_p1, RrC8_p13, RrC50978_p1,
RrC7646_p2, RrC21274_p1, RrC20514_p1, RrC377_p8, RrC3853_p1, RrC7320_p1, RrC1525_p2, RrC7885_p1, RrC8123_p2, RrC1161_p4, RrC686_p9, RrC8360_p1, RrC1273_p3, RrC7466_p2, RrC1560_p3, RrC19931_p1, RrC3816_p2, RrC7311_p4, RrC8653_p1, RrC22902_p1, RrC125_p7, RrC4022_p2, RrC1561_p6, RrC1312_p4, RrC3_p8,
RrC1007_p3, RrC4907_p1, RrC2796_p3, RrC502_p4, RrC4931_p4, RrC6509_p2, RrC11985_p2, RrC2746_p2, RrC4905_p1, RrC7903_p2, RrC496_p3, RrC2797_p3, RrC4555_p2, RrC5085_p2, RrC10256_p2, RrC2596_p1, RrC8816_p2, RrC919_p2, RrC19651_p1, RrC26570_p1, RrC4987_p1, RrC10812_p1, RrC1617_p4, RrC17_p1, RrC63_p2,
RrC5990_p1, RrC5435_p2, RrC11567_p1, RrC2389_p4, RrC2723_p3, RrC2439_p2, RrC167_p5, RrC5327_p2, RrC4543_p3, RrC177_p3, RrC8545_p1, RrC4264_p2, RrC58_p2, RrC9547_p1, RrC4674_p1, RrC793_p1, RrC4431_p4, RrC52_p8, RrC3694_p3, RrC1093_p3, RrC13_p10, RrC26_p13, RrC958_p2, RrC265_p8, RrC10602_p1,
RrC3328_p1, RrC25103_p1, RrC23859_p1, RrC17188_p1, RrC11528_p1, RrC7895_p2, RrC7798_p1, RrC13865_p1, RrC1311_p2, RrC6812_p2, RrC5760_p4, RrC1469_p2, RrC10486_p1, RrC20177_p1, RrC888_p6, RrC9433_p1, RrC6012_p1, RrC6166_p1, RrC2234_p4, RrC621_p4, RrC2948_p1, RrC362_p1, RrC7875_p1, RrC4022_p1, RrC1952_p5,
RrC7363_p3, RrC1225_p5, RrC1657_p3, RrC9322_p1, RrC2270_p1, RrC7897_p2, RrC9728_p1, RrC1954_p4, RrC1462_p2, RrC42272_p1, RrC8978_p3, RrC2932_p1, RrC12419_p1, RrC2414_p1, RrC31946_p1, RrC2179_p6, RrC577_p9, RrC13_p12, RrC675_p7, RrC4988_p1, RrC14_p1, RrC1285_p1, RrC11410_p2, RrC990_p6, RrC4024_p2,
RrC18046_p1, RrC834_p2, RrC2729_p6, RrC5893_p1, RrC8642_p1, RrC2615_p1, RrC15925_p1, RrC4969_p3, RrC2131_p2, RrC780_p5, RrC21759_p1, RrC4622_p2, RrC644_p7, RrC24557_p1, RrC1811_p2, RrC5422_p2, RrC3201_p2, RrC355_p4, RrC2723_p1, RrC911_p1, RrC4443_p2, RrC885_p3, RrC1893_p4, RrC6814_p1, RrC1007_p7,
RrC2609_p2, RrC4378_p1, RrC297_p2, RrC188_p2, RrC1038_p1, RrC429_p5, RrC8316_p1, RrC2845_p2, RrC10480_p1, RrC1136_p4, RrC2773_p6, RrC6651_p1, RrC25204_p1, RrC439_p5, RrC8844_p1, RrC12206_p1, RrC451_p2, RrC1357_p1, RrC1683_p1, RrC2375_p2, RrC5608_p1, RrC5614_p2, RrC2126_p1, RrC116_p7, RrC743_p2,
RrC1600_p2, RrC19_p12, RrC7413_p2, RrC1058_p1, RrC3890_p1, RrC11844_p1, RrC3174_p1, RrC2331_p1, RrC20782_p1, RrC1680_p4, RrC403_p4, RrC8342_p2, RrC390_p7, RrC16425_p3, RrC2297_p1, RrC23862_p1, RrC7348_p1, RrC11237_p2, RrC6054_p1, RrC2736_p1, RrC3757_p1, RrC21783_p1, RrC850_p1, RrC12126_p1, RrC455_p1,
RrC11418_p1, RrC28084_p1, RrC251_p2, RrC7359_p1, RrC327_p7, RrC24709_p1, RrC11319_p1, RrC2697_p6, RrC10882_p3, RrC892_p6, RrC16694_p1, RrC16093_p1, RrC10165_p3, RrC16024_p1, RrC1349_p2, RrC50_p3, RrC3795_p1, RrC5476_p1, RrC2033_p1, RrC8176_p2, RrC12351_p1, RrC15540_p1, RrC1052_p4, RrC1737_p2, RrC7586_p1,
RrC5528_p3, RrC2716_p1, RrC2828_p2, RrC12015_p1, RrC8868_p1, RrC3773_p3, RrC10829_p1, RrC2537_p1, RrC1836_p6, RrC4510_p3, RrC11654_p1, RrC828_p5, RrC5870_p1, RrC873_p4, RrC8960_p1, RrC5998_p1, RrC5001_p3, RrC3492_p3, RrC823_p8, RrC23331_p1, RrC19300_p1, RrC335_p9, RrC391_p6, RrC5730_p1, RrC9387_p1,
RrC1476_p4, RrC20530_p1, RrC21382_p1, RrC7412_p2, RrC1831_p5, RrC14631_p1, RrC63_p3, RrC5392_p3, RrC282_p4, RrC2_p7, RrC6017_p2, RrC4325_p2, RrC2980_p1, RrC6772_p3, RrC5283_p1, RrC891_p6, RrC484_p4, RrC22746_p1, RrC16456_p1, RrC8582_p1, RrC3682_p2, RrC5558_p2, RrC142_p8, RrC12371_p1, RrC680_p3,
RrC174_p8, RrC309_p3, RrC18583_p1, RrC7887_p2, RrC19267_p1, RrC8641_p1, RrC7_p8, RrC2653_p2, RrC1595_p2, RrC12045_p1, RrC8918_p1, RrC8463_p1, RrC3785_p3, RrC14073_p1, RrC5767_p2, RrC1068_p3, RrC292_p6, RrC16907_p2, RrC11010_p1, RrC2746_p3, RrC10139_p1, RrC8475_p3, RrC12909_p1, RrC12_p3, RrC125_p8,
RrC11157_p1, RrC118_p1, RrC957_p1, RrC7898_p3, RrC3925_p1, RrC87_p15, RrC142_p6, RrC169_p13, RrC29609_p1, RrC1110_p7, RrC1067_p10, RrC4796_p1, RrC7334_p1, RrC1711_p6, RrC8920_p1, RrC7126_p2, RrC9018_p1, RrC659_p4, RrC4958_p5, RrC10496_p2, RrC3900_p1, RrC7569_p3, RrC1837_p2, RrC705_p4, RrC3071_p6,
RrC13189_p1, RrC3472_p1, RrC5188_p1, RrC8354_p2, RrC6272_p2, RrC1978_p2, RrC10750_p1, RrC8113_p1, RrC6242_p1, RrC10706_p2, RrC8588_p1, RrC877_p3, RrC9365_p2, RrC19799_p1, RrC3438_p4, RrC11320_p4, RrC12661_p1, RrC2525_p2, RrC8496_p1, RrC421_p5, RrC628_p1, RrC2710_p1, RrC4500_p1, RrC3604_p1, RrC4583_p4,
RrC4636_p1, RrC1127_p2, RrC25226_p1, RrC15298_p1, RrC33406_p1, RrC2978_p1, RrC517_p1, RrC13650_p1, RrC12106_p2, RrC3512_p1, RrC4774_p2, RrC9404_p1, RrC2711_p1, RrC10913_p1, RrC1881_p4, RrC1115_p2, RrC5647_p1, RrC7460_p3, RrC1672_p3, RrC9653_p1, RrC9140_p1, RrC4799_p3, RrC16931_p1, RrC2432_p1, RrC1866_p4,
RrC394_p6, RrC3348_p2, RrC15083_p1, RrC4558_p3, RrC9668_p1, RrC11718_p2, RrC888_p2, RrC4961_p4, RrC5408_p3, RrC6045_p2, RrC825_p3, RrC2660_p3, RrC6951_p2, RrC184_p1, RrC12412_p1, RrC290_p2, RrC5308_p2, RrC14491_p2, RrC5694_p2, RrC511_p6, RrC1817_p3, RrC13012_p1, RrC2519_p1, RrC13_p1, RrC3881_p1,
RrC201_p6, RrC7972_p1, RrC255_p6, RrC742_p3, RrC1268_p2, RrC1071_p2, RrC3493_p2, RrC11930_p1, RrC6003_p1, RrC624_p1, RrC5731_p1, RrC16293_p1, RrC857_p5, RrC334_p9, RrC6647_p1, RrC1_p13, RrC19747_p1, RrC9328_p2, RrC18171_p1, RrC274_p3, RrC7687_p4, RrC2977_p1, RrC16752_p1, RrC1728_p1, RrC13891_p2,
RrC3214_p1, RrC19045_p1, RrC11386_p2, RrC603_p7, RrC200_p5, RrC10485_p1, RrC1046_p5, RrC1041_p1, RrC815_p7, RrC9446_p1, RrC6770_p2, RrC11428_p1, RrC4504_p1, RrC23108_p1, RrC10572_p1, RrC25300_p1, RrC3279_p4, RrC6436_p1, RrC21015_p1, RrC1078_p7, RrC2354_p3, RrC1382_p4, RrC1027_p1, RrC3200_p2, RrC191_p2,
RrC3962_p4, RrC5063_p4, RrC2070_p1, RrC5303_p3, RrC4150_p1, RrC2573_p1, RrC313_p11, RrC9133_p3, RrC6571_p1, RrC166_p4, RrC7918_p2, RrC13590_p1, RrC6106_p2, RrC712_p3, RrC5288_p2, RrC508_p6, RrC171_p10, RrC13008_p1, RrC502_p5, RrC1129_p3, RrC4845_p2, RrC4845_p1, RrC22249_p2, RrC2202_p4, RrC39243_p1,
RrC3586_p4, RrC204_p4, RrC1156_p6, RrC5236_p1, RrC4862_p1, RrC12162_p2, RrC219_p8, RrC289_p7, RrC8_p12, RrC41_p4, RrC4417_p2, RrC9970_p2, RrC1115_p1, RrC77_p2, RrC3902_p2, RrC1368_p2, RrC27365_p1, RrC32034_p1, RrC18759_p1, RrC1876_p1, RrC15573_p1, RrC15278_p1, RrC8432_p1, RrC13045_p1, RrC45_p9,
RrC252_p4, RrC7669_p1, RrC8529_p3, RrC4296_p1, RrC3690_p3, RrC11809_p1, RrC1666_p2, RrC184_p7, RrC12373_p1, RrC99_p5, RrC2669_p1, RrC11173_p1, RrC6965_p3, RrC1440_p1, RrC13649_p1, RrC377_p4, RrC390_p5, RrC4040_p1, RrC4702_p1, RrC5818_p1, RrC2962_p1, RrC2397_p1, RrC2220_p2, RrC4561_p1, RrC3777_p3,
RrC3752_p3, RrC82_p2, RrC3775_p3, RrC1981_p2, RrC4547_p1, RrC11033_p1, RrC606_p1, RrC13225_p2, RrC7260_p1, RrC10491_p3, RrC2366_p2, RrC126_p9, RrC3167_p2, RrC14080_p2, RrC4613_p3, RrC3960_p2, RrC473_p1, RrC654_p6, RrC28365_p1, RrC1206_p5, RrC329_p2, RrC1_p16, RrC11655_p3, RrC3036_p1, RrC1894_p2,
RrC15946_p1, RrC6717_p2, RrC1922_p2, RrC367_p3, RrC5215_p1, RrC5131_p2, RrC1191_p3, RrC4241_p1, RrC14141_p1, RrC36217_p1, RrC49_p2, RrC7129_p1, RrC7296_p1, RrC12778_p1, RrC2218_p2, RrC2639_p2, RrC9201_p1, RrC1804_p7, RrC17343_p1, RrC18733_p1, RrC1293_p4, RrC1478_p1, RrC16960_p1, RrC396_p9, RrC20179_p1,
RrC72_p12, RrC313_p5, RrC2773_p4, RrC2729_p3, RrC2958_p3, RrC12789_p1, RrC1551_p4, RrC261_p5, RrC3711_p1, RrC1635_p1, RrC2891_p1, RrC592_p2, RrC19564_p1, RrC4334_p1, RrC3715_p3, RrC13374_p1, RrC1216_p4, RrC9799_p2, RrC20908_p1, RrC6259_p1, RrC23551_p1, RrC12067_p2, RrC6942_p1, RrC2224_p1, RrC433_p3,
RrC1939_p2, RrC6701_p2, RrC152_p3, RrC1413_p4, RrC933_p5, RrC636_p7, RrC29960_p1, RrC7002_p2, RrC792_p5, RrC1975_p1, RrC2546_p3, RrC731_p2, RrC2548_p4, RrC2976_p3, RrC11792_p1, RrC2627_p4, RrC29803_p1, RrC1393_p3, RrC5270_p1, RrC18037_p1, RrC8053_p2, RrC3146_p2, RrC344_p10, RrC3998_p4, RrC2975_p2,
RrC619_p4, RrC6146_p3, RrC659_p5, RrC4594_p5, RrC12930_p1, RrC1396_p1, RrC1113_p2, RrC5787_p2, RrC11972_p1, RrC3549_p1, RrC2012_p1, RrC7916_p1, RrC37077_p1, RrC234_p4, RrC1548_p2, RrC7_p15, RrC6721_p1, RrC5749_p2, RrC6869_p1, RrC2037_p3, RrC199_p15, RrC1697_p1, RrC3715_p4, RrC15320_p1, RrC7714_p1,
RrC2129_p2, RrC38184_p1, RrC5258_p3, RrC4541_p2, RrC3026_p1, RrC1027_p3, RrC5307_p1, RrC6225_p2, RrC1595_p4, RrC2531_p6, RrC3730_p1, RrC2240_p4, RrC10427_p3, RrC829_p5, RrC330_p2, RrC3962_p2, RrC6464_p1, RrC1337_p6, RrC12128_p1, RrC22386_p1, RrC2098_p3, RrC14538_p1, RrC1472_p4, RrC1615_p3, RrC28266_p2,
RrC2952_p2, RrC6713_p3, RrC19678_p1, RrC124_p1, RrC13602_p2, RrC23151_p1, RrC294_p4, RrC230_p7, RrC10843_p1, RrC6811_p1, RrC1778_p2, RrC170_p8, RrC1205_p2, RrC812_p1, RrC23958_p1, RrC30477_p1, RrC13073_p2, RrC12169_p1, RrC986_p1, RrC1571_p2, RrC1033_p4, RrC18462_p1, RrC3292_p1, RrC8372_p2, RrC1641_p1,
RrC4604_p1, RrC19344_p1, RrC1192_p4, RrC429_p6, RrC18998_p1, RrC10293_p1, RrC14143_p1, RrC164_p6, RrC292_p4, RrC6606_p3, RrC14407_p1, RrC890_p3, RrC7688_p2, RrC4093_p1, RrC7304_p2, RrC3210_p3, RrC3501_p2, RrC3177_p1, RrC2141_p1, RrC22195_p2, RrC16331_p1, RrC407_p6, RrC68_p4, RrC60_p8, RrC7534_p1,
RrC13928_p1, RrC199_p9, RrC1633_p3, RrC1482_p3, RrC16079_p1, RrC811_p5, RrC15237_p1, RrC4918_p2, RrC6199_p3, RrC16521_p2, RrC11562_p2, RrC1031_p1, RrC25689_p1, RrC4894_p1, RrC6486_p1, RrC9188_p1, RrC26685_p2, RrC1373_p1, RrC6865_p1, RrC16331_p2, RrC3017_p4, RrC1970_p1, RrC7281_p2, RrC7272_p1, RrC6480_p1,
RrC14890_p1, RrC9516_p1, RrC11985_p1, RrC875_p6, RrC864_p5, RrC568_p5, RrC6666_p1, RrC1372_p4, RrC684_p5, RrC7205_p2, RrC2546_p1, RrC11379_p1, RrC14020_p1, RrC7714_p2, RrC3631_p2, RrC20701_p1, RrC15345_p2, RrC3395_p5, RrC3481_p1, RrC45454_p1, RrC1449_p2, RrC3152_p1, RrC2360_p3, RrC10917_p2, RrC4196_p2,
RrC9917_p2, RrC7_p13, RrC1287_p2, RrC185_p4, RrC1662_p3, RrC463_p2, RrC5421_p4, RrC13829_p1, RrC7301_p2, RrC90_p2, RrC911_p3, RrC1333_p5, RrC2763_p1, RrC3129_p1, RrC3265_p2, RrC565_p6, RrC27198_p1, RrC4853_p3, RrC6612_p3, RrC973_p3, RrC3176_p1, RrC2624_p5, RrC30367_p1, RrC2009_p4, RrC80_p12,
RrC932_p1, RrC1928_p2, RrC12466_p3, RrC8786_p2, RrC314_p1, RrC8635_p1, RrC4348_p2, RrC110_p4, RrC5458_p1, RrC5947_p1, RrC12888_p2, RrC11784_p1, RrC8173_p1, RrC5275_p3, RrC159_p4, RrC15453_p1, RrC12987_p1, RrC9092_p1, RrC229_p10, RrC832_p8, RrC1461_p2, RrC5273_p2, RrC84_p3, RrC11168_p2, RrC595_p7,
RrC11_p9, RrC343_p3, RrC1101_p2, RrC931_p2, RrC763_p3, RrC5597_p1, RrC533_p1, RrC6999_p1, RrC9764_p1, RrC274_p4, RrC10711_p1, RrC1106_p2, RrC5031_p1, RrC1688_p3, RrC2009_p1, RrC12199_p2, RrC3672_p3, RrC1447_p1, RrC4199_p3, RrC1651_p3, RrC11325_p1, RrC2330_p3, RrC1541_p6, RrC3874_p1, RrC8103_p1,
RrC4964_p2, RrC6360_p1, RrC4413_p1, RrC3058_p3, RrC2465_p3, RrC30861_p1, RrC1450_p3, RrC734_p1, RrC4209_p3, RrC10987_p1, RrC2521_p1, RrC8510_p1, RrC2428_p2, RrC17192_p1, RrC698_p5, RrC16630_p1, RrC14258_p1, RrC19377_p1, RrC7918_p3, RrC582_p4, RrC16610_p1, RrC4893_p1, RrC18476_p1, RrC4037_p2, RrC7398_p1,
RrC1367_p2, RrC5120_p3, RrC6352_p2, RrC7187_p2, RrC19433_p1, RrC4739_p1, RrC4825_p1, RrC4115_p2, RrC8216_p1, RrC993_p6, RrC321_p5, RrC8861_p1, RrC3020_p2, RrC7746_p2, RrC1849_p1, RrC5712_p2, RrC19533_p1, RrC2021_p6, RrC14023_p1, RrC8805_p2, RrC17246_p1, RrC1017_p4, RrC9310_p2, RrC5918_p2, RrC2559_p2,
RrC5627_p2, RrC111_p1, RrC3688_p2, RrC10706_p1, RrC1114_p3, RrC18274_p1, RrC2889_p4, RrC3307_p2, RrC3807_p1, RrC8462_p2, RrC13375_p2, RrC18982_p1, RrC8807_p1, RrC10022_p1, RrC19484_p1, RrC11177_p1, RrC5255_p2, RrC331_p4, RrC1367_p3, RrC6494_p2, RrC2003_p1, RrC9546_p1, RrC19082_p1, RrC6510_p2, RrC17432_p2,
RrC919_p1, RrC28167_p1, RrC14771_p1, RrC19570_p1, RrC2365_p2, RrC4304_p4, RrC616_p5, RrC3106_p1, RrC4726_p2, RrC1518_p2, RrC175_p2, RrC342_p9, RrC1592_p1, RrC4421_p2, RrC198_p11, RrC941_p6, RrC29852_p1, RrC4651_p2, RrC13862_p1, RrC288_p8, RrC15109_p2, RrC2158_p1, RrC2108_p7, RrC10587_p2, RrC5673_p2,
RrC5917_p1, RrC1252_p5, RrC1793_p1, RrC2484_p5, RrC1482_p1, RrC5168_p3, RrC27853_p1, RrC532_p1, RrC1187_p5, RrC18477_p1, RrC524_p5, RrC850_p3, RrC3273_p2, RrC5155_p4, RrC432_p7, RrC836_p1, RrC4770_p2, RrC25496_p1, RrC15617_p1, RrC1749_p1, RrC676_p2, RrC3116_p3, RrC1937_p4, RrC2877_p1, RrC21016_p1,
RrC1728_p2, RrC15577_p1, RrC3983_p1, RrC15005_p1, RrC1744_p4, RrC11590_p1, RrC19826_p1, RrC1607_p4, RrC346_p7, RrC9421_p1, RrC170_p9, RrC11_p1, RrC1228_p4, RrC1161_p6, RrC3159_p5, RrC9935_p1, RrC43022_p1, RrC228_p1, RrC19568_p1, RrC8111_p1, RrC16191_p1, RrC2894_p2, RrC5140_p2, RrC385_p10, RrC257_p3,
RrC2419_p1, RrC24434_p1, RrC1033_p6, RrC886_p2, RrC14117_p3, RrC283_p8, RrC7027_p2, RrC7309_p1, RrC13508_p1, RrC1532_p5, RrC2568_p1, RrC25_p12, RrC5110_p2, RrC533_p4, RrC4119_p2, RrC24145_p1, RrC1244_p2, RrC3426_p1, RrC13881_p1, RrC5157_p1, RrC14065_p2, RrC5556_p1, RrC5895_p1, RrC1988_p3, RrC296_p7,
RrC4255_p1, RrC5298_p1, RrC2181_p7, RrC11134_p2, RrC5941_p1, RrC6389_p2, RrC484_p10, RrC6484_p2, RrC3428_p2, RrC3724_p2, RrC1193_p3, RrC25258_p1, RrC2479_p3, RrC10817_p1, RrC11229_p1, RrC823_p3, RrC6606_p4, RrC1133_p2, RrC3834_p1, RrC1472_p2, RrC25960_p1, RrC30122_p1, RrC11_p19, RrC4075_p1, RrC4197_p2,
RrC2864_p3, RrC492_p4, RrC4864_p2, RrC447_p1, RrC1129_p2, RrC12_p15, RrC227_p6, RrC13156_p1, RrC32297_p1, RrC30938_p1, RrC39330_p1, RrC4098_p1, RrC85_p13, RrC6193_p1, RrC4873_p2, RrC16390_p1, RrC480_p4, RrC11087_p1, RrC20765_p1, RrC20013_p1, RrC1853_p1, RrC1750_p2, RrC2066_p2, RrC4287_p2, RrC10525_p1,
RrC15025_p1, RrC700_p1, RrC7893_p1, RrC260_p6, RrC12897_p2, RrC23348_p1, RrC7676_p2, RrC3796_p1, RrC3449_p3, RrC3546_p3, RrC4290_p1, RrC9178_p1, RrC2368_p1, RrC157_p1, RrC7208_p2, RrC32712_p1, RrC4128_p2, RrC2393_p2, RrC14760_p1, RrC2996_p2, RrC825_p7, RrC2810_p2, RrC7046_p1, RrC27814_p1, RrC3695_p1,
RrC581_p5, RrC5421_p2, RrC2960_p2, RrC7626_p2, RrC277_p2, RrC1771_p2, RrC2018_p2, RrC197_p1, RrC5009_p3, RrC41405_p1, RrC10219_p1, RrC545_p6, RrC7172_p2, RrC576_p3, RrC7951_p2, RrC8904_p1, RrC1542_p2, RrC6632_p3, RrC5839_p1, RrC3169_p2, RrC109_p11, RrC2333_p2, RrC20897_p1, RrC4570_p2, RrC32174_p1,
RrC2578_p1, RrC4656_p1, RrC3261_p1, RrC7425_p3, RrC1_p11, RrC6586_p1, RrC11355_p2, RrC4219_p1, RrC18744_p1, RrC524_p3, RrC3398_p1, RrC3832_p3, RrC161_p6, RrC1746_p2, RrC7973_p1, RrC10043_p1, RrC2518_p3, RrC1567_p3, RrC82_p9, RrC9843_p1, RrC18880_p1, RrC3144_p4, RrC14686_p3, RrC8798_p1, RrC6142_p3,
RrC3811_p2, RrC15831_p1, RrC4563_p4, RrC750_p1, RrC25351_p1, RrC13605_p1, RrC3477_p3, RrC9847_p1, RrC95_p1, RrC16299_p1, RrC18002_p1, RrC1672_p2, RrC3159_p2, RrC8108_p1, RrC37423_p1, RrC4272_p2, RrC21006_p1, RrC11460_p1, RrC2269_p2, RrC11371_p1, RrC3336_p1, RrC581_p2, RrC8991_p2, RrC4346_p3, RrC5346_p3,
RrC1438_p3, RrC1615_p4, RrC5162_p2, RrC4249_p1, RrC9475_p1, RrC9257_p1, RrC9073_p1, RrC9896_p1, RrC1581_p4, RrC11120_p1, RrC71_p1, RrC3521_p3, RrC2991_p3, RrC9710_p1, RrC676_p4, RrC9481_p1, RrC28432_p1, RrC17498_p1, RrC16193_p2, RrC13528_p1, RrC9456_p1, RrC11096_p2, RrC5199_p1, RrC17309_p1, RrC3167_p1,
RrC20_p12, RrC8512_p2, RrC2750_p4, RrC7887_p1, RrC721_p1, RrC1652_p2, RrC4128_p3, RrC11212_p1, RrC338_p5, RrC10006_p2, RrC1906_p1, RrC2184_p4, RrC911_p4, RrC14553_p1, RrC205_p9, RrC15916_p1, RrC2063_p2, RrC8022_p2, RrC1009_p3, RrC252_p6, RrC5645_p1, RrC8523_p2, RrC3798_p2, RrC12782_p2, RrC21065_p1,
RrC11388_p2, RrC14172_p1, RrC2170_p4, RrC8320_p2, RrC25595_p1, RrC11055_p2, RrC4924_p3, RrC20513_p1, RrC4994_p2, RrC235_p1, RrC1490_p4, RrC1086_p1, RrC2912_p2, RrC33717_p1, RrC11496_p1, RrC2453_p2, RrC657_p5, RrC430_p10, RrC2170_p2, RrC11297_p1, RrC8615_p1, RrC880_p2, RrC4318_p1, RrC4252_p2, RrC721_p3,
RrC5847_p1, RrC31976_p1, RrC814_p7, RrC3620_p3, RrC3483_p2, RrC9494_p1, RrC9736_p1, RrC1036_p2, RrC181_p5, RrC9817_p1, RrC23799_p1, RrC18881_p1, RrC564_p5, RrC245_p5, RrC392_p4, RrC123_p12, RrC10762_p1, RrC1734_p3, RrC1099_p4, RrC543_p5, RrC1177_p3, RrC2212_p4, RrC9794_p2, RrC3238_p2, RrC26446_p1,
RrC10376_p3, RrC3213_p5, RrC18240_p1, RrC1225_p2, RrC7187_p3, RrC284_p3, RrC573_p1, RrC2241_p4, RrC5189_p4, RrC2217_p2, RrC11038_p1, RrC23_p1, RrC18674_p1, RrC2120_p3, RrC4564_p2, RrC4612_p2, RrC93_p7, RrC5859_p1, RrC65_p2, RrC5235_p4, RrC11355_p1, RrC2415_p3, RrC3997_p2, RrC3675_p1, RrC443_p1,
RrC5085_p1, RrC234_p1, RrC24775_p1, RrC3143_p2, RrC3999_p4, RrC1328_p6, RrC546_p2, RrC9331_p1, RrC15935_p1, RrC23841_p1, RrC20785_p1, RrC9531_p1, RrC456_p5, RrC1909_p4, RrC3721_p1, RrC738_p6, RrC17_p15, RrC1589_p5, RrC12792_p1, RrC5719_p1, RrC4021_p1, RrC1639_p1, RrC205_p10, RrC3602_p1, RrC23860_p1,
RrC2587_p3, RrC58490_p1, RrC1516_p3, RrC10171_p1, RrC20686_p1, RrC3507_p3, RrC2161_p3, RrC1713_p1, RrC2964_p1, RrC2806_p6, RrC7825_p3, RrC173_p7, RrC8667_p2, RrC16896_p1, RrC6942_p2, RrC942_p6, RrC21013_p1, RrC1599_p1, RrC5511_p2, RrC18747_p2, RrC2266_p3, RrC10283_p1, RrC8206_p2, RrC1431_p5, RrC887_p5,
RrC5163_p3, RrC2492_p1, RrC2042_p1, RrC2862_p1, RrC2699_p1, RrC15220_p1, RrC4149_p2, RrC12242_p1, RrC15980_p1, RrC2315_p3, RrC2333_p3, RrC11119_p1, RrC17949_p1, RrC843_p5, RrC1088_p1, RrC26122_p1, RrC2292_p2, RrC9704_p1, RrC10487_p1, RrC6204_p6, RrC420_p5, RrC1450_p2, RrC5168_p2, RrC6380_p1, RrC832_p6,
RrC3657_p3, RrC13597_p1, RrC7913_p1, RrC1475_p2, RrC2840_p2, RrC224_p5, RrC14273_p2, RrC4287_p1, RrC3324_p1, RrC903_p2, RrC2223_p4, RrC1106_p8, RrC534_p6, RrC7541_p1, RrC7353_p1, RrC4238_p1, RrC23216_p1, RrC625_p2, RrC1356_p6, RrC2464_p3, RrC342_p5, RrC1699_p5, RrC27687_p1, RrC6323_p2, RrC14402_p1,
RrC745_p7, RrC6333_p1, RrC944_p3, RrC32990_p1, RrC141_p10, RrC376_p7, RrC4606_p3, RrC1675_p1, RrC4350_p3, RrC871_p4, RrC6210_p3, RrC3450_p1, RrC6751_p2, RrC2729_p2, RrC1792_p1, RrC103_p3, RrC288_p3, RrC2008_p6, RrC1602_p3, RrC10366_p1, RrC3173_p4, RrC15769_p1, RrC16782_p1, RrC18997_p1, RrC9473_p1,
RrC233_p4, RrC13220_p1, RrC11022_p1, RrC497_p3, RrC7072_p3, RrC1254_p2, RrC23132_p1, RrC1389_p4, RrC2041_p2, RrC5086_p3, RrC377_p1, RrC22765_p1, RrC5875_p1, RrC29760_p1, RrC31315_p1, RrC922_p1, RrC1219_p3, RrC503_p1, RrC28192_p1, RrC154_p5, RrC22010_p1, RrC601_p4, RrC5238_p1, RrC12348_p1, RrC6593_p1,
RrC1288_p4, RrC509_p1, RrC1498_p2, RrC3717_p3, RrC168_p10, RrC2417_p5, RrC5634_p3, RrC251_p5, RrC37728_p1, RrC4663_p6, RrC3473_p1, RrC822_p3, RrC3488_p3, RrC707_p4, RrC11054_p1, RrC11408_p1, RrC94_p10, RrC12493_p1, RrC990_p2, RrC3092_p2, RrC935_p2, RrC13859_p1, RrC11797_p1, RrC30805_p1, RrC4659_p2,
RrC2364_p3, RrC6176_p1, RrC3302_p1, RrC12782_p1, RrC15402_p2, RrC3664_p1, RrC8740_p1, RrC5648_p2, RrC28369_p1, RrC2063_p4, RrC413_p10, RrC1389_p1, RrC2580_p2, RrC8232_p2, RrC30_p8, RrC17832_p1, RrC8690_p2, RrC13205_p1, RrC36873_p1, RrC660_p7, RrC458_p5, RrC169_p2, RrC332_p5, RrC7759_p3, RrC865_p2,
RrC15148_p1, RrC3341_p7, RrC14464_p1, RrC9528_p1, RrC3606_p1, RrC6014_p2, RrC16134_p1, RrC1534_p3, RrC5629_p1, RrC1240_p1, RrC6356_p1, RrC194_p5, RrC8157_p3, RrC1576_p1, RrC1017_p1, RrC5367_p3, RrC12757_p2, RrC2360_p2, RrC3482_p3, RrC246_p7, RrC8190_p2, RrC561_p4, RrC6655_p1, RrC4218_p2, RrC2281_p2,
RrC9773_p1, RrC3959_p3, RrC3316_p1, RrC4475_p3, RrC412_p5, RrC13077_p1, RrC22725_p1, RrC7738_p1, RrC56_p3, RrC3477_p2, RrC2575_p2, RrC2560_p3, RrC67_p2, RrC8231_p2, RrC4865_p2, RrC6835_p2, RrC7095_p3, RrC2347_p1, RrC655_p4, RrC2383_p1, RrC3295_p1, RrC18614_p1, RrC4375_p2, RrC694_p3, RrC38_p13,
RrC12957_p2, RrC16888_p1, RrC411_p5, RrC5740_p1, RrC1120_p4, RrC14519_p1, RrC3655_p2, RrC25_p2, RrC10371_p3, RrC4681_p3, RrC4021_p2, RrC2335_p1, RrC170_p1, RrC4706_p4, RrC3446_p1, RrC1010_p6, RrC23208_p1, RrC30286_p1, RrC133_p1, RrC904_p4, RrC10730_p3, RrC4399_p2, RrC1413_p1, RrC1321_p4, RrC5334_p1,
RrC298_p4, RrC2656_p1, RrC2277_p4, RrC11632_p1, RrC1278_p2, RrC13566_p2, RrC518_p3, RrC3448_p3, RrC5057_p1, RrC1501_p5, RrC359_p10, RrC296_p5, RrC21618_p1, RrC10665_p1, RrC32930_p1, RrC2559_p1, RrC454_p5, RrC13930_p1, RrC5240_p3, RrC1111_p6, RrC8029_p3, RrC6127_p3, RrC17925_p1, RrC2422_p1, RrC12520_p1,
RrC17331_p1, RrC4309_p4, RrC954_p1, RrC1373_p3, RrC481_p7, RrC310_p9, RrC19071_p1, RrC13006_p1, RrC13547_p3, RrC240_p4, RrC396_p7, RrC3070_p1, RrC1835_p1, RrC1713_p3, RrC6194_p2, RrC3461_p1, RrC43951_p1, RrC18560_p1, RrC2890_p1, RrC116_p8, RrC1518_p5, RrC4630_p2, RrC2328_p1, RrC11259_p2, RrC9621_p1,
RrC290_p7, RrC5453_p2, RrC173_p9, RrC346_p3, RrC793_p2, RrC15292_p1, RrC9001_p1, RrC2190_p3, RrC12817_p1, RrC12120_p1, RrC12804_p1, RrC8406_p3, RrC7814_p1, RrC4787_p3, RrC32149_p1, RrC38_p5, RrC9332_p2, RrC3956_p2, RrC1269_p4, RrC6650_p1, RrC8143_p2, RrC394_p12, RrC6731_p2, RrC5464_p2, RrC5173_p1,
RrC26_p9, RrC15687_p1, RrC75_p5, RrC14605_p2, RrC644_p5, RrC25468_p1, RrC23434_p1, RrC7993_p2, RrC12145_p1, RrC24_p1, RrC681_p1, RrC6911_p1, RrC5808_p3, RrC2334_p3, RrC5937_p2, RrC10178_p1, RrC41505_p1, RrC4763_p3, RrC64_p8, RrC14324_p1, RrC11884_p1, RrC5818_p2, RrC8890_p2, RrC53_p3, RrC5329_p1,
RrC5872_p1, RrC345_p8, RrC2236_p2, RrC9298_p2, RrC29541_p1, RrC32284_p1, RrC14744_p1, RrC4_p6, RrC1951_p2, RrC29242_p1, RrC17927_p1, RrC8490_p1, RrC1982_p2, RrC4741_p1, RrC4767_p2, RrC8375_p1, RrC10272_p1, RrC3120_p1, RrC6134_p3, RrC34731_p1, RrC568_p1, RrC6577_p2, RrC2050_p3, RrC9927_p1, RrC10616_p1,
RrC10191_p1, RrC2128_p1, RrC9385_p2, RrC1006_p5, RrC2813_p2, RrC598_p5, RrC8613_p1, RrC4_p16, RrC2531_p5, RrC1225_p3, RrC884_p1, RrC9874_p1, RrC11562_p1, RrC1552_p7, RrC390_p6, RrC9145_p1, RrC96_p10, RrC4223_p4, RrC6637_p2, RrC23771_p1, RrC11336_p1, RrC19085_p1, RrC7414_p2, RrC812_p7, RrC1038_p2,
RrC23642_p1, RrC3274_p2, RrC6115_p1, RrC14970_p1, RrC746_p2, RrC8264_p1, RrC15504_p1, RrC1282_p10, RrC13170_p1, RrC234_p2, RrC8334_p1, RrC3256_p1, RrC53288_p1, RrC3431_p1, RrC22138_p1, RrC23865_p1, RrC3391_p1, RrC28_p2, RrC2503_p1, RrC1504_p1, RrC8397_p1, RrC1473_p6, RrC1962_p2, RrC7356_p1, RrC2161_p2,
RrC4678_p3, RrC8484_p1, RrC15006_p1, RrC12794_p1, RrC10864_p1, RrC4763_p2, RrC115_p8, RrC23455_p1, RrC1596_p5, RrC1158_p2, RrC1337_p7, RrC761_p1, RrC7497_p2, RrC1295_p3, RrC12202_p1, RrC924_p3, RrC2453_p3, RrC22682_p1, RrC598_p7, RrC4948_p2, RrC25963_p1, RrC9478_p1, RrC1327_p3, RrC3771_p1, RrC21743_p1,
RrC8219_p1, RrC2647_p2, RrC3322_p3, RrC15153_p1, RrC6683_p1, RrC1779_p2, RrC13946_p1, RrC10772_p1, RrC633_p7, RrC1772_p3, RrC5814_p2, RrC1124_p1, RrC25_p1, RrC6819_p1, RrC2271_p4, RrC13547_p1, RrC5585_p3, RrC17042_p1, RrC1767_p3, RrC1795_p1, RrC635_p5, RrC9078_p2, RrC26842_p1, RrC1742_p4, RrC11548_p1,
RrC26500_p1, RrC10404_p2, RrC8038_p2, RrC2304_p1, RrC8835_p1, RrC3142_p1, RrC1464_p5, RrC28020_p2, RrC12433_p1, RrC17418_p2, RrC1874_p5, RrC1376_p5, RrC15064_p1, RrC7729_p2, RrC13047_p1, RrC6308_p1, RrC23817_p1, RrC17164_p1, RrC2179_p3, RrC28_p14, RrC36_p6, RrC202_p2, RrC6051_p2, RrC551_p1, RrC5332_p1,
RrC1145_p7, RrC13461_p1, RrC334_p8, RrC6026_p1, RrC4554_p2, RrC10538_p1, RrC15385_p1, RrC2750_p1, RrC275_p8, RrC5389_p1, RrC170_p10, RrC13574_p1, RrC7944_p1, RrC4365_p1, RrC878_p6, RrC4565_p1, RrC1484_p2, RrC25982_p1, RrC9453_p1, RrC572_p3, RrC2544_p2, RrC20347_p1, RrC5793_p1, RrC568_p7, RrC11363_p2,
RrC1448_p2, RrC15359_p1, RrC598_p3, RrC2333_p4, RrC473_p2, RrC387_p6, RrC14346_p1, RrC7780_p1, RrC16829_p1, RrC1272_p2, RrC18260_p1, RrC1958_p1, RrC983_p2, RrC4566_p1, RrC2481_p2, RrC507_p2, RrC4582_p2, RrC19074_p1, RrC4253_p3, RrC13367_p2, RrC3953_p2, RrC3804_p4, RrC3758_p1, RrC1057_p1, RrC3062_p4,
RrC16116_p1, RrC39191_p1, RrC92_p5, RrC2010_p2, RrC5417_p1, RrC3421_p2, RrC8728_p1, RrC1505_p1, RrC4012_p1, RrC6400_p2, RrC5371_p1, RrC21149_p1, RrC6409_p3, RrC22927_p1, RrC4675_p3, RrC6437_p1, RrC552_p1, RrC1591_p3, RrC2850_p3, RrC28415_p1, RrC7205_p1, RrC6635_p1, RrC1984_p1, RrC412_p7, RrC5152_p1,
RrC18830_p1, RrC11932_p2, RrC295_p2, RrC779_p8, RrC4146_p1, RrC47_p3, RrC8686_p1, RrC304_p4, RrC11885_p2, RrC253_p2, RrC3277_p1, RrC538_p2, RrC4921_p1, RrC11247_p1, RrC1553_p5, RrC16589_p1, RrC342_p7, RrC5643_p1, RrC1232_p4, RrC95_p7, RrC1709_p1, RrC867_p3, RrC1472_p5, RrC2972_p4, RrC362_p7,
RrC20378_p1, RrC8553_p1, RrC4976_p1, RrC18239_p1, RrC28020_p1, RrC1099_p3, RrC19662_p2, RrC4613_p2, RrC9563_p1, RrC1286_p3, RrC1876_p4, RrC1798_p3, RrC3213_p6, RrC244_p8, RrC201_p2, RrC2244_p1, RrC6949_p2, RrC8378_p2, RrC1142_p2, RrC2555_p2, RrC7187_p1, RrC12263_p2, RrC661_p6, RrC272_p5, RrC13874_p1,
RrC2611_p6, RrC16323_p1, RrC520_p1, RrC10449_p1, RrC333_p5, RrC23573_p1, RrC17719_p1, RrC236_p4, RrC3523_p4, RrC1921_p2, RrC4312_p3, RrC10887_p1, RrC918_p2, RrC954_p4, RrC2668_p4, RrC953_p1, RrC4175_p2, RrC2430_p1, RrC10455_p1, RrC1300_p2, RrC27859_p1, RrC2528_p2, RrC5913_p1, RrC9205_p3, RrC7091_p1,
RrC834_p6, RrC29235_p1, RrC9111_p1, RrC734_p6, RrC9089_p1, RrC1097_p1, RrC8792_p1, RrC4828_p4, RrC521_p2, RrC4218_p4, RrC3251_p2, RrC12272_p1, RrC3222_p2, RrC336_p3, RrC1603_p3, RrC12662_p2, RrC1777_p1, RrC2695_p2, RrC951_p4, RrC5205_p3, RrC719_p5, RrC588_p4, RrC1902_p3, RrC799_p1, RrC16522_p2

Regulon: RrC5481_p1 targets
